Pathway: Integrated stress response (ISR) signaling pathway - Mycobacteroides stephanolepidis
KEGG pathway mste04156
Organism: Mycobacteroides stephanolepidis (Prokaryotes > Bacteria > Actinomycetota > Mycobacteroides)
The steps and any description are KEGG's general ones. This genome's genes are matched to them by orthology.
Class: Cellular Processes > Cell growth and death

Genes
MSTE_01743: tRNA-Met [K14230]
MSTE_03655: tRNA-Met [K14230]
MSTE_04052: tRNA-Met [K14230]
dnaK (MSTE_04459): chaperone protein DnaK [K04043]
groL_1 (MSTE_00610): 60 kDa chaperonin [K04077; EC 5.6.1.7]
groL_2 (MSTE_03877): 60 kDa chaperonin [K04077; EC 5.6.1.7]
